Organism: Actinomadura harenae. Proteins placed by automatic annotation (unreviewed entries).

Sub-pathway: sulfite from sulfate
Step 2 of 3: adenylyl-sulfate kinase (EC 2.7.1.25). Genes: cysC (EBO15_23650, A0A3M2LXJ2)
  adenosine 5'-phosphosulfate + ATP = 3'-phosphoadenylyl sulfate + ADP + H(+) [RHEA:24152]

Pathway: hydrogen sulfide biosynthesis (sulfur metabolism) in Actinomadura harenae.
